Organism: Halomonas caseinilytica. Proteins placed by automatic annotation (unreviewed entries).

Sub-pathway: adenosylcobalamin from cob(II)yrinate a,c-diamide
Step 2 of 7: corrinoid adenosyltransferase (EC 2.5.1.17). Genes: SAMN05192556_10862 (A0A1M6Y5U0)
  2 cob(II)yrinate a,c diamide + reduced [electron-transfer flavoprotein] + 2 ATP = 2 adenosylcob(III)yrinate a,c-diamide + 2 triphosphate + oxidized [electron-transfer flavoprotein] + 3 H(+) [RHEA:11528]
  2 cob(II)alamin + reduced [electron-transfer flavoprotein] + 2 ATP = 2 adenosylcob(III)alamin + 2 triphosphate + oxidized [electron-transfer flavoprotein] + 3 H(+) [RHEA:28671]
Step 2 of 7: corrinoid adenosyltransferase (EC 2.5.1.17). Genes: SAMN05192556_103162 (A0A1M6SZD2)
  2 cob(II)alamin + reduced [electron-transfer flavoprotein] + 2 ATP = 2 adenosylcob(III)alamin + 2 triphosphate + oxidized [electron-transfer flavoprotein] + 3 H(+) [RHEA:28671]
  2 cob(II)yrinate a,c diamide + reduced [electron-transfer flavoprotein] + 2 ATP = 2 adenosylcob(III)yrinate a,c-diamide + 2 triphosphate + oxidized [electron-transfer flavoprotein] + 3 H(+) [RHEA:11528]
Step 5 of 7: adenosylcobinamide-phosphate guanylyltransferase (EC 2.7.7.62); adenosylcobinamide kinase (EC 2.7.1.156). Genes: SAMN05192556_10890 (A0A1M6Y8G4)
  adenosylcob(III)inamide phosphate + GTP + H(+) = adenosylcob(III)inamide-GDP + diphosphate [RHEA:22712]
  adenosylcob(III)inamide + ATP = adenosylcob(III)inamide phosphate + ADP + H(+) [RHEA:15769]
  adenosylcob(III)inamide + GTP = adenosylcob(III)inamide phosphate + GDP + H(+) [RHEA:15765]
Step 7 of 7: adenosylcobinamide-GDP ribazoletransferase (EC 2.7.8.26). Genes: cobS (SAMN05192556_10889, A0A1M6Y865)
  alpha-ribazole + adenosylcob(III)inamide-GDP = adenosylcob(III)alamin + GMP + H(+) [RHEA:16049]
  alpha-ribazole 5'-phosphate + adenosylcob(III)inamide-GDP = adenosylcob(III)alamin 5'-phosphate + GMP + H(+) [RHEA:23560]

Not placed at a step:
Member: threonine-phosphate decarboxylase (EC 4.1.1.81). Genes: SAMN05192556_10891 (A0A1M6Y937)
  O-phospho-L-threonine + H(+) = (R)-1-aminopropan-2-yl phosphate + CO2 [RHEA:11492]
Other members. Genes: SAMN05192556_10864 (A0A1M6Y606), cobQ (SAMN05192556_10860, A0A1M6Y6A0), SAMN05192556_10866 (A0A1M6Y6D5), SAMN05192556_10868 (A0A1M6Y6I0), SAMN05192556_10870 (A0A1M6Y6K1), SAMN05192556_10867 (A0A1M6Y6X3), SAMN05192556_10869 (A0A1M6Y732), SAMN05192556_10887 (A0A1M6Y861), cobD (SAMN05192556_10892, A0A1M6Y8P1)

Pathway: adenosylcobalamin biosynthesis (cofactor biosynthesis) in Halomonas caseinilytica.
